Organism: Candidatus Cryosericum odellii. Proteins placed by automatic annotation (unreviewed entries).

Sub-pathway: D-xylulose 5-phosphate from L-arabinose (bacterial route)
Step 1 of 3: L-arabinose isomerase (EC 5.3.1.4). Genes: araA (SMC6_00675, A0A398DIA2)
  beta-L-arabinopyranose = L-ribulose [RHEA:14821]
Step 2 of 3: ribulokinase (EC 2.7.1.16). Genes: araB (SMC6_00680, A0A398D727)
  L-ribulose + ATP = L-ribulose 5-phosphate + ADP + H(+) [RHEA:22072]
  D-ribulose + ATP = D-ribulose 5-phosphate + ADP + H(+) [RHEA:17601]

Pathway: L-arabinose degradation via L-ribulose (carbohydrate degradation) in Candidatus Cryosericum odellii.
